One subsystem of AGORA2 Streptococcus parauberis KRS 02109, a genome-scale metabolic model of Streptococcus parauberis KRS 02109, version 2.01: 60 reactions and 37 genes.

- CMP + 2 proton + Plasmenylethanolamine <=> 1-Alkenyl-2-acylglycerol + CDP-ethanolamine(1-) in the cytosol. R07384, encoded by WP_003107512.1 or SPJ2_RS03955 or SPJ2_RS07650. MetaNetX MNXR17268.
- N-Acetyl-beta-D-mannosaminyl-1,4-N-acetyl-D- glucosaminyldiphosphoundecaprenol + 45 CDPglycerol <=> 45 CMP + 45 proton + Prenol-45n teichoic acid in the cytosol. CDP-glycerol polyglycerophosphate glycerophosphotransferase, no gene assigned. MetaNetX MNXR28650.
- 45 D-alanine + 45 ATP + Prenol-45n teichoic acid => 45 AMP + 45 Water + 45 Diphosphate + Prenol-45n teichoic acid-alanine substituted in the cytosol. D-alanine-polyphosphoribitol ligase, encoded by SPJ2_RS04550 and (WP_003107171.1 or SPJ2_RS04540) and SPJ2_RS04535 and SPJ2_RS04545. MetaNetX MNXR28649.
- Peptidoglycan polymer (n-1 subunits) + Prenol-45n teichoic acid-alanine substituted <=> glycerol teichoic acid (n=45), linked, D-ala substituted + Undecaprenyl phosphate in the cytosol. Teichoic acid D-alanine substituted export, no gene assigned. MetaNetX MNXR28654.
- UDP-N-acetyl-alpha-D-glucosamine(2-) + Undecaprenyl phosphate => UMP + Undecaprenyl diphospho N-acetyl-glucosamine in the cytosol. UDP-N-acetylglucosamine:undecaprenylphosphate N-acetylglucosamine -1-phosphate transferase (EC 2.7.8.33), encoded by SPJ2_RS05805. MetaNetX MNXR81467.
- Water + 30 UDP-N-acetyl-D-galactosamine(2-) + 30 UDPglucose <=> minor teichoic acid (acetylgalactosamine glucose phosphate, n=30) + 30 UDP + 30 UMP in the cytosol. Minor teichoic acid synthesis (n=30), no gene assigned. MetaNetX MNXR84311.
- UDP-N-acetylmuramoyl-L-alanyl-gamma-D-glutamyl-L-lysyl-D-alanyl-D-alanine + Undecaprenyl phosphate => Undecaprenyl-diphospho-N-acetylmuramoyl-L-alanyl-gamma-D-glutamyl-L-lysyl-D-alanyl-D-alanine + UMP in the cytosol. phospho-N-acetylmuramoyl-pentapeptide-transferase (gamma-glutamate) (EC 2.7.8.13), encoded by SPJ2_RS03955 or SPJ2_RS07650 or WP_003107512.1. MetaNetX MNXR55822.
- Undecaprenyl-diphospho-N-acetylmuramoyl-L-alanyl-gamma-D-glutamyl-L-lysyl-D-alanyl-D-alanine + UDP-N-acetyl-alpha-D-glucosamine(2-) => proton + Undecaprenyl-diphospho-N-acetylmuramoyl-(N-acetylglucosamine)-L-alanyl-gamma-D-glutamyl-L-lysyl-D-alanyl-D-alanine + UDP in the cytosol. UDP-N-acetylglucosamine-N-acetylmuramyl-(pentapeptide)pyrophosphoryl-undecaprenol N-acetylglucosamine transferase (EC 2.4.1.227), encoded by SPJ2_RS05215 or WP_003105964.1. MetaNetX MNXR55984.
- ATP + Ammonium + Undecaprenyl-diphospho-N-acetylmuramoyl-(N-acetylglucosamine)-L-alanyl-gamma-D-glutamyl-L-lysyl-D-alanyl-D-alanine => ADP + proton + hydrogenphosphate + Undecaprenyl-diphospho-N-acetylmuramoyl-(N-acetylglucosamine)-L-alanyl-D-isoglutaminyl-L-lysyl-D-alanyl-D-alanine in the cytosol. glutamine synthetase (uaaGgla) (EC 6.3.1.2), encoded by SPJ2_RS08805. MetaNetX MNXR83020.
- Undecaprenyl phosphate + UDP-N-acetylmuramoyl-L-alanyl-D-glutamyl-meso-2,6-diaminopimeloyl-D-alanyl-D-alanine => Undecaprenyl-diphospho-N-acetylmuramoyl-L-alanyl-D-glutamyl-meso-2,6-diaminopimeloyl-D-alanyl-D-alanine + UMP in the cytosol. phospho-N-acetylmuramoyl-pentapeptide-transferase (meso-2,6-diaminopimelate) (EC 2.7.8.13), encoded by SPJ2_RS03955 or SPJ2_RS07650 or WP_003107512.1. MetaNetX MNXR4101.
- UDP-N-acetyl-alpha-D-glucosamine(2-) + Undecaprenyl-diphospho-N-acetylmuramoyl-L-alanyl-D-glutamyl-meso-2,6-diaminopimeloyl-D-alanyl-D-alanine => proton + Undecaprenyl-diphospho-N-acetylmuramoyl-(N-acetylglucosamine)-L-ala-D-glu-meso-2,6-diaminopimeloyl-D-ala-D-ala + UDP in the cytosol. UDP-N-acetylglucosamine-N-acetylmuramyl-(pentapeptide)pyrophosphoryl-undecaprenol N-acetylglucosamine transferase (EC 2.4.1.227), encoded by SPJ2_RS05215 or WP_003105964.1. MetaNetX MNXR55985.
- ATP + Ammonium + Undecaprenyl-diphospho-N-acetylmuramoyl-(N-acetylglucosamine)-L-ala-D-glu-meso-2,6-diaminopimeloyl-D-ala-D-ala => ADP + proton + hydrogenphosphate + Undecaprenyl-diphospho-N-acetylmuramoyl-(N-acetylglucosamine)-L-alanyl-D-glutaminyl-meso-2,6-diaminopimeloyl-D-alanyl-D-alanine in the cytosol. glutamine synthetase (uaagmda) (EC 6.3.1.2), encoded by SPJ2_RS08805. MetaNetX MNXR83021.
- Peptidoglycan polymer (n-1 subunits) + proton + Undecaprenyl-diphospho-N-acetylmuramoyl-(N-acetylglucosamine)-L-ala-D-glu-meso-2,6-diaminopimeloyl-D-ala-D-ala => Peptidoglycan polymer (n subunits) + Carbon dioxide + Undecaprenyl diphosphate in the cytosol. Peptidoglycan subunit synthesis, encoded by WP_003108758.1 or SPJ2_RS07595 or SPJ2_RS09310 or SPJ2_RS06885 or WP_003107812.1. MetaNetX MNXR67415.
- Water + Undecaprenyl diphosphate => proton + hydrogenphosphate + Undecaprenyl phosphate in the cytosol. undecaprenyl-diphosphatase (EC 3.6.1.27), encoded by WP_003108565.1 or SPJ2_RS05815. MetaNetX MNXR55989.
- Peptidoglycan polymer (n-1 subunits) + Prenol-45n teichoic acid-glucose substituted <=> glycerol teichoic acid (n=45), linked, glucose substituted + Undecaprenyl phosphate in the cytosol. Teichoic acid glucose substituted export, no gene assigned. MetaNetX MNXR28653.
- Peptidoglycan polymer (n-1 subunits) + Prenol-45n teichoic acid <=> glycerol teichoic acid (n=45), linked, unsubstituted + Undecaprenyl phosphate in the cytosol. Teichoic acid unsubstituted export, no gene assigned. MetaNetX MNXR28652.
- Prenol-45n teichoic acid + 45 UDPglucose <=> 45 proton + Prenol-45n teichoic acid-glucose substituted + 45 UDP in the cytosol. Polyglycerol-phosphate alpha-glucosyltransferase, no gene assigned. MetaNetX MNXR80491.
- Ethanolamine => Acetaldehyde + Ammonium in the cytosol. Ethanolamine ammonia-lyase (EC 4.3.1.7), encoded by SPJ2_RS07320 or WP_003107459.1. Rhea 15316; KEGG R00749; MetaNetX MNXR97968.
- Acetyl-CoA + D-Glucosamine 1-phosphate => N-Acetyl-D-glucosamine 1-phosphate + Coenzyme A + proton in the cytosol. glucosamine-1-phosphate N-acetyltransferase (EC 2.3.1.157), encoded by 1207544.3.111_5_4.peg. MetaNetX MNXR2417.
- ATP + Ammonium + Undecaprenyl-diphospho-N-acetylmuramoyl-(N-acetylglucosamine)-L-alanyl-D-glutamyl-L-lysyl-D-alanyl-D-alanine => ADP + proton + hydrogenphosphate + Undecaprenyl-diphospho-N-acetylmuramoyl-(N-acetylglucosamine)-L-alanyl-D-glutaminyl-L-lysyl-D-alanyl-D-alanine in the cytosol. glutamine synthetase (uaaAgld) (EC 6.3.1.2), encoded by SPJ2_RS08805. MetaNetX MNXR83019.
- Glycerol 3-phosphate + fa6coa,Iso-C16:0 CoA Isohexadecanoyl-CoA <=> 1-hexadecanoyl-sn-glycerol 3-phosphate + Coenzyme A in the cytosol. Hexadecanoyl(palmitoyl)-glycerol-3-phosphate O-acyltransferase, encoded by WP_037621334.1 or (SPJ2_RS03885 and SPJ2_RS07395). MetaNetX MNXR80496.
- 1,2-Diisoheptadecanoyl-sn-glycerol + UDPglucose <=> proton + Monoglucosyl-1,2 diisoheptadecanoylglycerol + UDP in the cytosol. isoheptadecanoyl-UDP-glucosyltransferase (monoglucosyl), no gene assigned. MetaNetX MNXR80528.
- Monoglucosyl-1,2 diisoheptadecanoylglycerol + UDPglucose <=> Diglucosyl-1,2 diisoheptadecanoylglycerol + proton + UDP in the cytosol. isoheptadecanoyl-UDP-glucosyltransferase (diglucosyl), no gene assigned. MetaNetX MNXR80519.
- 24 CDPglycerol + Diglucosyl-1,2 diisoheptadecanoylglycerol <=> 24 CMP + 24 proton + Isoheptadecanoyllipoteichoic acid (n=24), linked, unsubstituted in the cytosol. isoheptadecanoyl-lipoteichoic acid synthesis (n=24), linked, unsubstituted (EC 2.7.8.12), no gene assigned. MetaNetX MNXR28749.
- Isoheptadecanoyllipoteichoic acid (n=24), linked, unsubstituted + 24 UDPglucose <=> 24 proton + Isoheptadecanoyllipoteichoic acid (n=24), linked, glucose substituted + 24 UDP in the cytosol. Isoheptadecanoyl-lipoteichoic acid synthesis n=24 linked glucose substituted, no gene assigned. MetaNetX MNXR80537.
- 24 D-alanine + 24 ATP + Isoheptadecanoyllipoteichoic acid (n=24), linked, unsubstituted => 24 AMP + 24 Water + Isoheptadecanoyllipoteichoic acid (n=24), linked, D-alanine substituted + 24 Diphosphate in the cytosol. Isoheptadecanoyl-lipoteichoic acid synthesis n=24 unlinked D-alanine substituted, encoded by SPJ2_RS04535. MetaNetX MNXR28776.
- Isoheptadecanoyllipoteichoic acid (n=24), linked, unsubstituted + 24 UDP-N-acetyl-alpha-D-glucosamine(2-) <=> 24 proton + Isoheptadecanoyllipoteichoic acid (n=24), linked, N-acetyl-D-glucosamine + 24 UDP in the cytosol. isoheptadecanoyl-lipoteichoic acid synthesis (n=24), linked, N-acetylglucosamine substituted (EC 2.7.8.-), encoded by SPJ2_RS05805. MetaNetX MNXR67457.
- D-Glucosamine 1-phosphate <=> D-Glucosamine 6-phosphate in the cytosol. phosphoglucosamine mutase (EC 5.4.2.10), encoded by 1207544.3.868_3.peg. MetaNetX MNXR4183.
- Glycerol 3-phosphate + Stearoyl-CoA (n-C18:0CoA) => 1-octadecanoyl-sn-glycerol 3-phosphate + Coenzyme A in the cytosol. Stearoyl-glycerol-3-phosphate O-acyltransferase, encoded by WP_037621334.1 or (SPJ2_RS07395 and SPJ2_RS03885). MetaNetX MNXR92341.
- 1,2-Diacyl-sn-glycerol (dioctadecanoyl, n-C18:0) + UDPglucose => proton + Monoglucosyl-1,2 distearoylglycerol + UDP in the cytosol. Stearoyl-UDP-glucosyltransferase monoglucosyl, no gene assigned. MetaNetX MNXR94335.
- Monoglucosyl-1,2 distearoylglycerol + UDPglucose => Diglucosyl-1,2 distearoylglycerol + proton + UDP in the cytosol. Stearoyl-UDP-glucosyltransferase diglucosyl, no gene assigned. MetaNetX MNXR80518.
- 24 CDPglycerol + Diglucosyl-1,2 distearoylglycerol <=> 24 CMP + 24 proton + Stearoyllipoteichoic acid (n=24), linked, unsubstituted in the cytosol. stearoyl-lipoteichoic acid synthesis (n=24), linked, unsubstituted (EC 2.7.8.12), no gene assigned. MetaNetX MNXR28748.
- Stearoyllipoteichoic acid (n=24), linked, unsubstituted + 24 UDPglucose <=> 24 proton + Stearoyllipoteichoic acid (n=24), linked, glucose substituted + 24 UDP in the cytosol. Stearoyl-lipoteichoic acsd synthesis n=24 linked glucose substituted, no gene assigned. MetaNetX MNXR80536.
- 24 D-alanine + 24 ATP + Stearoyllipoteichoic acid (n=24), linked, unsubstituted => 24 AMP + 24 Water + 24 Diphosphate + Stearoyllipoteichoic acid (n=24), linked, D-alanine substituted in the cytosol. Stearoyl-lipoteichoic acid synthesis n=24 unlinked D-alanine substituted, encoded by SPJ2_RS04535. MetaNetX MNXR28775.
- Stearoyllipoteichoic acid (n=24), linked, unsubstituted + 24 UDP-N-acetyl-alpha-D-glucosamine(2-) <=> 24 proton + Stearoyllipoteichoic acid (n=24), linked, N-acetyl-D-glucosamine + 24 UDP in the cytosol. stearoyl-lipoteichoic acid synthesis (n=24), linked, N-acetylglucosamine substituted (EC 2.7.8.-), encoded by SPJ2_RS05805. MetaNetX MNXR67456.
- Glycerol 3-phosphate + Tetradecanoyl-CoA (n-C14:0CoA) <=> 1-tetradecanoyl-sn-glycerol 3-phosphate + Coenzyme A in the cytosol. Tetradecanoyl-CoA(myristoyl)-glycerol-3-phosphate O-acyltransferase, encoded by WP_037621334.1 or (SPJ2_RS03885 and SPJ2_RS07395). MetaNetX MNXR28660.
- dTDP-4-dehydro-6-deoxy-alpha-D-glucose(2-) => dTDP-4-dehydro-6-deoxy-L-mannose(2-) in the cytosol. DTDP-4-Dehydrorhamnose 3, 5-Epimerase (EC 5.1.3.13), encoded by WP_003107142.1 or SPJ2_RS04390. MetaNetX MNXR74752.
- 24 CDPglycerol + Diglucosyl-1,2 dianteisoheptadecanoylglycerol <=> Anteisoheptadecanoyllipoteichoic acid (n=24), linked, unsubstituted + 24 CMP + 24 proton in the cytosol. anteisoheptadecanoyl-lipoteichoic acid synthesis (n=24), linked, unsubstituted (EC 2.7.8.12), no gene assigned. MetaNetX MNXR28750.
- Anteisoheptadecanoyllipoteichoic acid (n=24), linked, unsubstituted + 24 UDPglucose <=> Anteisoheptadecanoyllipoteichoic acid (n=24), linked, glucose substituted + 24 proton + 24 UDP in the cytosol. Anteisoheptadecanoyl-lipoteichoic acid synthesis n=24 linked glucose substituted, no gene assigned. MetaNetX MNXR80538.
- Anteisoheptadecanoyllipoteichoic acid (n=24), linked, unsubstituted + 24 D-alanine + 24 ATP => Anteisoheptadecanoyllipoteichoic acid (n=24), linked, D-alanine substituted + 24 AMP + 24 Water + 24 Diphosphate in the cytosol. Anteisoheptadecanoyl-lipoteichoic acid synthesis n=24 unlinked D-alanine substituted, encoded by SPJ2_RS04535. MetaNetX MNXR28777.
- Anteisoheptadecanoyllipoteichoic acid (n=24), linked, unsubstituted + 24 UDP-N-acetyl-alpha-D-glucosamine(2-) <=> Anteisoheptadecanoyllipoteichoic acid (n=24), linked, N-acetyl-D-glucosamine + 24 proton + 24 UDP in the cytosol. anteisoheptadecanoyl-lipoteichoic acid synthesis (n=24), linked, N-acetylglucosamine substituted (EC 2.7.8.-), encoded by SPJ2_RS05805. MetaNetX MNXR67458.
- 24 D-alanine + 24 ATP + Myristoyllipoteichoic acid (n=24), linked, unsubstituted => 24 AMP + 24 Water + Myristoyllipoteichoic acid (n=24), linked, D-alanine substituted + 24 Diphosphate in the cytosol. Myristoyl-lipoteichoic acid synthesis n=24 unlinked D-alanine substituted, encoded by SPJ2_RS04535. MetaNetX MNXR94336.
- 24 D-alanine + 24 ATP + Palmitoyllipoteichoic acid (n=24), linked, unsubstituted => 24 AMP + 24 Water + Palmitoyllipoteichoic acid (n=24), linked, D-alanine substituted + 24 Diphosphate in the cytosol. Palmitoyl-lipoteichoic acid synthesis n=24 unlinked D-alanine substituted, encoded by SPJ2_RS04535. MetaNetX MNXR28773.
- Anteisopentadecanoyllipoteichoic acid (n=24), linked, unsubstituted + 24 D-alanine + 24 ATP => Anteisopentadecanoyllipoteichoic acid (n=24), linked, D-alanine substituted + 24 AMP + 24 Water + 24 Diphosphate in the cytosol. Anteisopentadecanoyl-lipoteichoic acid synthesis n=24 unlinked D-alanine substituted, encoded by SPJ2_RS04535. MetaNetX MNXR80543.
- 24 D-alanine + 24 ATP + Isotetradecanoyllipoteichoic acid (n=24), linked, unsubstituted => 24 AMP + 24 Water + Isotetradecanoyllipoteichoic acid (n=24), linked, D-alanine substituted + 24 Diphosphate in the cytosol. Isotetradecanoyl-lipoteichoic acid synthesis n=24 unlinked D-alanine substituted, encoded by SPJ2_RS04535. MetaNetX MNXR28778.
- 24 D-alanine + 24 ATP + Isopentadecanoyllipoteichoic acid (n=24), linked, unsubstituted => 24 AMP + 24 Water + Isopentadecanoyllipoteichoic acid (n=24), linked, D-alanine substituted + 24 Diphosphate in the cytosol. Isopentadecanoyl-lipoteichoic acid synthesis n=24 unlinked D-alanine substituted, encoded by SPJ2_RS04535. MetaNetX MNXR28779.
- 24 D-alanine + 24 ATP + Isohexadecanoyllipoteichoic acid (n=24), linked, unsubstituted => 24 AMP + 24 Water + Isohexadecanoyllipoteichoic acid (n=24), linked, D-alanine substituted + 24 Diphosphate in the cytosol. Isohexadecanoyl-lipoteichoic acid synthesis n=24 unlinked D-alanine substituted, encoded by SPJ2_RS04535. MetaNetX MNXR28781.
- Myristoyllipoteichoic acid (n=24), linked, unsubstituted + 24 UDP-N-acetyl-alpha-D-glucosamine(2-) <=> 24 proton + Myristoyllipoteichoic acid (n=24), linked, N-acetyl-D-glucosamine + 24 UDP in the cytosol. myristoyl-lipoteichoic acid synthesis (n=24), linked, N-acetylglucosamine substituted (EC 2.7.8.-), encoded by SPJ2_RS05805. MetaNetX MNXR67455.
- Palmitoyllipoteichoic acid (n=24), linked, unsubstituted + 24 UDP-N-acetyl-alpha-D-glucosamine(2-) <=> 24 proton + Palmitoyllipoteichoic acid (n=24), linked, N-acetyl-D-glucosamine + 24 UDP in the cytosol. palmitoyl-lipoteichoic acid synthesis (n=24), linked, N-acetylglucosamine substituted (EC 2.7.8.-), encoded by SPJ2_RS05805. MetaNetX MNXR67454.
- Anteisopentadecanoyllipoteichoic acid (n=24), linked, unsubstituted + 24 UDP-N-acetyl-alpha-D-glucosamine(2-) <=> Anteisopentadecanoyllipoteichoic acid (n=24), linked, N-acetyl-D-glucosamine + 24 proton + 24 UDP in the cytosol. anteisopentadecanoyl-lipoteichoic acid synthesis (n=24), linked, N-acetylglucosamine substituted (EC 2.7.8.-), encoded by SPJ2_RS05805. MetaNetX MNXR67461.
- Isotetradecanoyllipoteichoic acid (n=24), linked, unsubstituted + 24 UDP-N-acetyl-alpha-D-glucosamine(2-) <=> 24 proton + Isotetradecanoyllipoteichoic acid (n=24), linked, N-acetyl-D-glucosamine + 24 UDP in the cytosol. isotetradecanoyl-lipoteichoic acid synthesis (n=24), linked, N-acetylglucosamine substituted (EC 2.7.8.-), encoded by SPJ2_RS05805. MetaNetX MNXR67459.
- Isopentadecanoyllipoteichoic acid (n=24), linked, unsubstituted + 24 UDP-N-acetyl-alpha-D-glucosamine(2-) <=> 24 proton + Isopentadecanoyllipoteichoic acid (n=24), linked, N-acetyl-D-glucosamine + 24 UDP in the cytosol. isopentadecanoyl-lipoteichoic acid synthesis (n=24), linked, N-acetylglucosamine substituted (EC 2.7.8.-), encoded by SPJ2_RS05805. MetaNetX MNXR67460.
- Isohexadecanoyllipoteichoic acid (n=24), linked, unsubstituted + 24 UDP-N-acetyl-alpha-D-glucosamine(2-) <=> 24 proton + Isohexadecanoyllipoteichoic acid (n=24), linked, N-acetyl-D-glucosamine + 24 UDP in the cytosol. isohexadecanoyl-lipoteichoic acid synthesis (n=24), linked, N-acetylglucosamine substituted (EC 2.7.8.-), encoded by SPJ2_RS05805. MetaNetX MNXR67462.
- proton + Nicotinamide adenine dinucleotide phosphate - reduced + UDP-N-acetyl-3-O-(1-carboxyvinyl)-D-glucosamine => Nicotinamide adenine dinucleotide phosphate + UDP-N-acetylmuramate in the cytosol. UDP-N-acetylenolpyruvoylglucosamine reductase (EC 1.1.1.158), encoded by SPJ2_RS02785 or WP_003106772.1. MetaNetX MNXR55988.
- L-alanine + ATP + UDP-N-acetylmuramate => ADP + proton + hydrogenphosphate + UDP-N-acetylmuramoyl-L-alanine in the cytosol. UDP-N-acetylmuramoyl-L-alanine synthetase (EC 6.3.2.8), encoded by SPJ2_RS00165. MetaNetX MNXR55986.
- ATP + D-Glutamate + UDP-N-acetylmuramoyl-L-alanine => ADP + proton + hydrogenphosphate + UDP-N-acetylmuramoyl-L-alanyl-D-glutamate in the cytosol. UDP-N-acetylmuramoyl-L-alanyl-D-glutamate synthetase (EC 6.3.2.9), encoded by SPJ2_RS05220. MetaNetX MNXR5205.
- ATP + L-lysine + UDP-N-acetylmuramoyl-L-alanyl-D-glutamate <=> ADP + proton + hydrogenphosphate + UDP-N-acetylmuramoyl-L-alanyl-alpha-D-glutamyl-L-lysine in the cytosol. UDP-N-acetylmuramoyl-L-alanyl-D-glutamate:L-lysine ligase, encoded by SPJ2_RS09115 or WP_003107782.1.
- meso-2,6-Diaminoheptanedioate + ATP + UDP-N-acetylmuramoyl-L-alanyl-D-glutamate => ADP + proton + hydrogenphosphate + UDP-N-acetylmuramoyl-L-alanyl-D-gamma-glutamyl-meso-2,6-diaminopimelate in the cytosol. UDP-N-acetylmuramoyl-L-alanyl-D-glutamyl-meso-2,6-diaminopimelate synthetase (EC 6.3.2.13), encoded by WP_003104981.1. MetaNetX MNXR5186.
- D-Alanyl-D-alanine + ATP + UDP-N-acetylmuramoyl-L-alanyl-D-gamma-glutamyl-meso-2,6-diaminopimelate => ADP + proton + hydrogenphosphate + UDP-N-acetylmuramoyl-L-alanyl-D-glutamyl-meso-2,6-diaminopimeloyl-D-alanyl-D-alanine in the cytosol. UDP-N-acetylmuramoyl-L-alanyl-D-glutamyl-meso-2,6-diaminopimeloyl-D-alanyl-D-alanine synthetase (EC 6.3.2.15), encoded by WP_003107283.1. MetaNetX MNXR5251.
- Farnesyl diphosphate + 8 Isopentenyl diphosphate => 8 Diphosphate + Undecaprenyl diphosphate in the cytosol. Undecaprenyl diphosphate synthase (EC 2.5.1.31), encoded by SPJ2_RS06210. MetaNetX MNXR55990.

Subsystem: Cell wall biosynthesis